# Lelliottia sp. WB101

Carbohydrate-active enzymes of this genome, by CAZy family (locus or protein name [GenBank protein]).
Taxonomy ID: 2153385
Lineage: cellular organisms; Bacteria; Pseudomonadati; Pseudomonadota; Gammaproteobacteria; Enterobacterales; Enterobacteriaceae; Lelliottia; unclassified Lelliottia
Glycoside Hydrolases (GH) in 62 proteins; GlycosylTransferases (GT) in 48 proteins; Polysaccharide Lyases (PL) in 3 proteins; Carbohydrate Esterases (CE) in 3 proteins; Carbohydrate-Binding Modules (CBM) in 9 proteins

GH1
  DAI21_04155 [AVY96933.1]
  DAI21_12410 [AVY98399.1]
  DAI21_11240 [AVY98188.1]
  DAI21_19655 [AVY99714.1]
  DAI21_08900 [AVY97774.1]
  DAI21_09630 [AVZ00250.1]
  DAI21_05430 [AVY97158.1]
  DAI21_09120 [AVY97816.1]
GH2
  DAI21_21500 (LacZ) [AVZ00039.1]
GH3
  DAI21_17160 [AVY99256.1]
  DAI21_12450 [AVY98406.1]
  DAI21_18325 [AVY99469.1]
GH4
  DAI21_17685 [AVY99352.1]
  DAI21_04265 [AVY96954.1]
  DAI21_11020 [AVY98153.1]
  DAI21_21715 [AVZ00079.1]
GH5
  DAI21_01595 [AVY96476.1]
GH8
  DAI21_05600 [AVY97185.1]
  DAI21_05640 [AVY97193.1]
GH13
  DAI21_13280 [AVY98551.1]
  DAI21_01780 (TreC) [AVY96509.1]
  DAI21_03595 [AVY96829.1]
GH18
  DAI21_17855 [AVY99382.1]
GH20
  DAI21_01760 [AVY96505.1]
GH23
  DAI21_14085 [AVY98694.1]
  DAI21_10860 [AVY98123.1]
  DAI21_08660 [AVY97730.1]
  DAI21_01195 [AVY96404.1]
GH23+CBM50+CBM50
  DAI21_00180 [AVY96214.1]
GH24
  DAI21_07885 [AVY97593.1]
  DAI21_17425 [AVY99304.1]
GH28
  DAI21_12455 [AVY98407.1]
GH31
  DAI21_18100 [AVY99426.1]
  DAI21_03980 [AVY96901.1]
  DAI21_19625 [AVY99708.1]
GH36
  DAI21_04750 [AVY97038.1]
GH37
  DAI21_14105 (TreA) [AVY98698.1]
  DAI21_05715 (TreF) [AVY97207.1]
GH38
  DAI21_20180 [AVY99805.1]
GH43
  DAI21_00650 [AVY96298.1]
GH43+CBM91
  DAI21_01680 [AVY96492.1]
GH65
  DAI21_14930 [AVY98844.1]
GH73
  DAI21_18465 (FlgJ) [AVY99494.1]
GH77
  DAI21_06165 [AVY97289.1]
GH88
  DAI21_08200 [AVY97647.1]
GH102
  DAI21_09250 [AVY97838.1]
GH103
  DAI21_09710 [AVY97919.1]
GH105
  DAI21_01475 [AVY96454.1]
  DAI21_13635 [AVY98613.1]
GH127
  DAI21_03660 [AVY96841.1]
GH154
  DAI21_08190 [AVY97645.1]
GH186
  DAI21_18620 (MdoG) [AVZ00338.1]
  DAI21_15955 (MdoD) [AVY99033.1]
GHnc
  DAI21_22410 [AVZ00467.1]
  DAI21_04230 [AVY96947.1]
  DAI21_03590 [AVY96828.1]
  DAI21_18375 [AVY99478.1]
GT2
  DAI21_12725 (WcaA) [AVY98455.1]
  DAI21_12865 [AVY98481.1]
  DAI21_18615 [AVY99522.1]
  DAI21_03865 [AVY96881.1]
  DAI21_12745 (WcaE) [AVY98458.1]
  DAI21_05630 (BcsA) [AVY97191.1]
  DAI21_05875 [AVY97236.1]
  DAI21_05800 [AVY97221.1]
  DAI21_03800 [AVY96868.1]
  DAI21_05580 (BcsA) [AVY97181.1]
  DAI21_03855 [AVY96879.1]
  DAI21_12835 [AVZ00276.1]
GT2+GT2+GT4
  DAI21_13320 [AVY98559.1]
GT2+GT25
  DAI21_02870 [AVY96708.1]
GT2+GT4
  DAI21_13315 [AVY98558.1]
GT4
  DAI21_12770 (WcaI) [AVY98463.1]
  DAI21_03850 [AVY96878.1]
  DAI21_12800 (WcaL) [AVY98469.1]
  DAI21_03845 [AVY96877.1]
GT4+GT2
  DAI21_02855 [AVY96705.1]
GT5
  DAI21_06125 [AVY97281.1]
GT9
  DAI21_03830 [AVY96874.1]
  DAI21_03835 [AVY96875.1]
  DAI21_03840 (RfaQ) [AVY96876.1]
GT19
  DAI21_00330 [AVY96238.1]
GT20
  DAI21_13495 [AVZ00284.1]
GT26
  DAI21_05265 [AVY97131.1]
GT28
  DAI21_00750 (MurG) [AVY96318.1]
GT30
  DAI21_03860 [AVY96880.1]
GT35
  DAI21_06130 [AVY97282.1]
  DAI21_06160 [AVY97288.1]
GT51
  DAI21_00485 (MrcB) [AVY96268.1]
  DAI21_06265 [AVY97306.1]
  DAI21_07180 [AVY97466.1]
  DAI21_11035 [AVY98156.1]
GT56
  DAI21_05255 [AVY97129.1]
GT83
  DAI21_05815 [AVY97224.1]
GT84+GH189+GH94
  DAI21_20565 [AVY99867.1]
GT119
  DAI21_00755 [AVY96319.1]
  DAI21_20615 [AVY99875.1]
GT120
  DAI21_05260 [AVY97130.1]
GT121
  DAI21_03805 [AVY96869.1]
GTnc
  DAI21_12735 (WcaC) [AVY98456.1]
  DAI21_03795 [AVY96867.1]
PL5
  DAI21_15585 (fragment) [AVY98968.1]
PL22
  DAI21_09060 [AVY97805.1]
  DAI21_09040 [AVY97801.1]
CE8
  DAI21_19995 [AVY99777.1]
CE9
  DAI21_20445 [AVY99852.1]
CE11
  DAI21_00720 (LpxC) [AVY96312.1]
CBM34+GH13
  DAI21_21845 [AVZ00104.1]
CBM48+GH13
  DAI21_06115 [AVY97279.1]
  DAI21_06110 [AVY97278.1]
CBM50
  DAI21_13725 [AVY98631.1]
  DAI21_08970 [AVY97788.1]
  DAI21_20395 [AVY99843.1]
  DAI21_09515 [AVY97882.1]